Chloroalkane and chloroalkene degradation in unclassified Roseburia (metagenomic species pangenome msp_0459)
Subsystem of Gut microbiome atlas model msp_0459, a genome-scale metabolic model of unclassified Roseburia (metagenomic species pangenome msp_0459). It holds 5 reactions.
The model file names no subsystems; reactions are grouped by the subsystem or pathway that their identifiers have in BiGG, VMH, KEGG or MetaCyc, so a group may be only a fragment of its pathway.

- H2O + NAD + 2-Chloroethanal → NADH + 2 H+ + Chloroacetic acid in the cytosol. Chloroacetaldehyde:NAD+ oxidoreductase (EC 1.2.1.3), no gene assigned.
- NAD + trans-3-Chloro-2-propene-1-ol ⇌ NADH + H+ + 3-Chloroallyl aldehyde in the cytosol. trans-3-Chloro-2-propene-1-ol:NAD+ oxidoreductase (EC 1.1.1.1), no gene assigned.
- H2O + 3-Chloroallyl aldehyde → 3 H+ + trans-3-Chloroacrylic acid in the cytosol. rxn03552 (EC 1.2.1.3), no gene assigned.
- NAD + cis-3-Chloro-2-propene-1-ol ⇌ NADH + H+ + cis-3-Chloroallyl aldehyde in the cytosol. cis-3-Chloro-2-propene-1-ol:NAD+ oxidoreductase (EC 1.1.1.1), no gene assigned.
- H2O + cis-3-Chloroallyl aldehyde → 3 H+ + cis-3-Chloroacrylic acid in the cytosol. rxn06890 (EC 1.2.1.3), no gene assigned.